AGORA2 Enterococcus faecalis ERR2230084: Pyruvate metabolism
Organism: Enterococcus faecalis ERR2230084
17 reactions and 22 genes.

- Acetaldehyde + CoA + NAD+ ⇌ Acetyl-CoA + H+ + NADH in the cytosol. acetaldehyde dehydrogenase (acetylating) (EC 1.2.1.10), encoded by ERR2230084.contigs.RAST.CDS.2424 or ERR2230084.contigs.RAST.CDS.1045.
- Acetyl-CoA + Carboxybiotin-carboxyl-carrier protein → Holocarboxylase (biotin covalent bound to Lys residue of apoC) + Malonyl-CoA in the cytosol. Acetyl-CoA:carbon-dioxide ligase (ADP-forming) (EC 6.4.1.2), encoded by ERR2230084.contigs.RAST.CDS.253 and ERR2230084.contigs.RAST.CDS.254.
- Acetyl-CoA + CO2 + Reduced ferredoxin ⇌ CoA + Oxidized ferredoxin + H+ + Pyruvate in the cytosol. Pyruvate-flavodoxin oxidoreductase (EC 1.2.7.-) (EC 1.2.7.1), encoded by ERR2230084.contigs.RAST.CDS.1762 or ERR2230084.contigs.RAST.CDS.607.
- CoA + Pyruvate → Acetyl-CoA + Formate in the cytosol. pyruvate formate lyase (EC 2.3.1.54), encoded by ERR2230084.contigs.RAST.CDS.2435 or ERR2230084.contigs.RAST.CDS.2436.
- Acetyl-CoA + phosphate ⇌ Acetyl phosphate + CoA in the cytosol. phosphotransacetylase (EC 2.3.1.8), encoded by ERR2230084.contigs.RAST.CDS.758.
- Acetate + ATP ⇌ Acetyl phosphate + ADP in the cytosol. acetate kinase (EC 2.7.2.1), encoded by ERR2230084.contigs.RAST.CDS.714.
- D-Glyceraldehyde + H+ + NADH ⇌ Glycerol + NAD+ in the cytosol. alcohol dehydrogenase (glycerol) (EC 1.1.1.1), encoded by ERR2230084.contigs.RAST.CDS.2415 or ERR2230084.contigs.RAST.CDS.1045.
- butanol + NAD+ ⇌ Butanal + H+ + NADH in the cytosol. alcohol dehydrogenase (butanol) (EC 1.1.1.-), encoded by ERR2230084.contigs.RAST.CDS.2628 and unknown gene.
- glycerone + Phosphoenolpyruvate → Dihydroxyacetone phosphate + Pyruvate in the cytosol. Dihydroxyacetone phosphotransferase (EC 2.7.1.121), encoded by ERR2230084.contigs.RAST.CDS.423 or ERR2230084.contigs.RAST.CDS.423 or ERR2230084.contigs.RAST.CDS.425 or ERR2230084.contigs.RAST.CDS.424.
- Dihydroxyacetone phosphate → methylglyoxal + phosphate in the cytosol. Methylglyoxal Synthase (EC 4.2.3.3), encoded by ERR2230084.contigs.RAST.CDS.748.
- Reduced glutathione + methylglyoxal → (R)-S-lactoylglutathionate(1-) in the cytosol. Lactoylglutathione Lyase (EC 4.4.1.5), encoded by ERR2230084.contigs.RAST.CDS.1533.
- H2O + (R)-S-lactoylglutathionate(1-) → Reduced glutathione + H+ + D-lactate in the cytosol. Hydroxyacylglutathione Hydrolase (EC 3.1.2.6), encoded by ERR2230084.contigs.RAST.CDS.1686.
- H2O + (S)-lactaldehyde + NAD+ → 2 H+ + L-lactate + NADH in the cytosol. Lactaldehyde Dehydrogenase (EC 1.2.1.22), encoded by ERR2230084.contigs.RAST.CDS.105.
- 2 Ferricytochrome c + L-lactate → 2 Ferrocytochrome C + 2 H+ + Pyruvate in the cytosol. L-Lactate dehydrogenase, irreversible, encoded by ERR2230084.contigs.RAST.CDS.1326 or ERR2230084.contigs.RAST.CDS.104.
- L-lactate + Ubiquinone-8 → Pyruvate + Ubiquinol-8 in the cytosol. L-Lactate dehydrogenase (ubiquinone) (EC 1.1.2.3), encoded by ERR2230084.contigs.RAST.CDS.104 or ERR2230084.contigs.RAST.CDS.1326.
- L-lactate + Menaquinone 8 → Menaquinol 8 + Pyruvate in the cytosol. L-Lactate dehydrogenase (menaquinone) (EC 1.1.2.3), encoded by ERR2230084.contigs.RAST.CDS.104 or ERR2230084.contigs.RAST.CDS.1326.
- L-malate + NADP+ → CO2 + NADPH + Pyruvate in the cytosol. Malic Enzyme (NADP) (EC 1.1.1.40), encoded by ERR2230084.contigs.RAST.CDS.1594.